Bacterial cellulose biosynthesis in Pelagibacterium halotolerans B2

Class: Glycan metabolism. Proteins placed by automatic annotation (unreviewed entries).

Member: cellulose synthase (UDP-forming) (EC 2.4.1.12). Genes: KKY_995 (G4RFY7)
  [(1->4)-beta-D-glucosyl](n) + UDP-alpha-D-glucose = [(1->4)-beta-D-glucosyl](n+1) + UDP + H(+) [RHEA:19929]
Other members. Genes: KKY_994 (G4RFY6)
